Organism: Daucus carota

Inferred computationally, by protein orthology, from the curated rice pathway; names of forms and residue numbers follow that pathway's proteins.

Steps in order:

(1) glutamate-1-semialdehyde 2,1-aminomutase
Equation: glutamate-1-semialdehyde → 5-amino-levulinate
Compartment: plastid stroma
Catalysed by: LOC108228023, glutamate-1-semialdehyde 2,1-aminomutase activity (EC 5.4.3.8)
Where:
  glutamate-1-semialdehyde = (S)-4-amino-5-oxopentanoic acid
  5-amino-levulinate = 5-ammoniolevulinate
Leads to: step 2

(2) porphobilinogen synthase
Equation: 2 5-amino-levulinate → PBG + 2 H2O
Compartment: plastid stroma
Catalysed by: LOC108224051, porphobilinogen synthase activity (EC 4.2.1.24)
Where:
  PBG = porphobilinogen(1-)
Leads to: step 3

(3) hydroxymethylbilane synthase
Equation: 4 PBG + H2O → 4 NH3 + HMBL
Compartment: plastid stroma
Catalysed by: LOC108219287, hydroxymethylbilane synthase activity (EC 2.5.1.61)
Where:
  HMBL = preuroporphyrinogen(8-)
Leads to: step 4

(4) uroporphyrinogen-III synthase
Equation: HMBL → H2O + uroporphyrinogen-III
Compartment: plastid stroma
Catalysed by: LOC108223783, uroporphyrinogen-III synthase activity (EC 4.2.1.75)

Genes (4): LOC108219287, LOC108223783, LOC108224051, LOC108228023

Name of the pathway: Tetrapyrrole biosynthesis I
Plant Reactome R-DCA-4827054; GO: tetrapyrrole biosynthetic process (GO:0033014)

Parent pathway: Cofactor biosyntheses